Organism: Brachypodium distachyon
Source: MapMan bin assignment (PLAZA 5.0)

NST-TPT group (44):
Bradi4g27872, LOC100821124, LOC100822435, LOC100823159, LOC100823352, LOC100824365, LOC100824388, LOC100825433, LOC100825509, LOC100826680, LOC100827289, LOC100827694, LOC100828738, LOC100828771, LOC100829355, LOC100830471, LOC100830492, LOC100832234, LOC100833192, LOC100834050, LOC100834405, LOC100834436, LOC100834740, LOC100835903, LOC100836258,
LOC100836639, LOC100837112, LOC100837618, LOC100839235, LOC100840705, LOC100841112, LOC100842265, LOC100842941, LOC100843277, LOC100843411, LOC100843893, LOC100844308, LOC100844414, LOC100844882, LOC100845462, LOC100845671, LOC100845959, LOC100845965, LOC100846497

Nucleobase cation transporter (4):
Bradi4g06782, LOC100837106, LOC100839431, LOC100842060

Glutathione transporter (3):
LOC100821841, LOC100824592, LOC100838445

Transporter (10):
- LOC100821372 (probable magnesium transporter NIPA4)
- LOC100822374 (probable magnesium transporter NIPA4)
- LOC100823878 (probable magnesium transporter NIPA4)
- LOC100825387 (probable magnesium transporter NIPA6)
- LOC100836744 (probable magnesium transporter NIPA6)
- LOC100836866 (probable magnesium transporter NIPA6)
- LOC100838019 (probable magnesium transporter NIPA8)
- LOC100840997 (probable magnesium transporter NIPA2)
- LOC100841737 (probable magnesium transporter NIPA9)
- LOC100846123 (probable magnesium transporter NIPA1)

Transporter (50):
LOC100823792, LOC100829152, LOC100824062, LOC100836420, LOC100824503, LOC100829547, Bradi1g27443, LOC100822238, LOC100841923, LOC100822642, LOC100832891, LOC100836112, LOC100838355, LOC100838961, LOC100824669, LOC100838093, LOC100836516, LOC100844492, LOC100822482, LOC106865422, LOC112271980, LOC100832820, LOC100841759, LOC100826337, LOC100843236,
LOC106866285, Bradi4g14111, LOC100833591, LOC100824504, LOC100825246, LOC100822332, LOC100830312, LOC100825621, Bradi5g09947, LOC100842970, Bradi4g12094, LOC100845085, LOC100843337, LOC100829500, LOC100842979, LOC100821093, LOC100825316, LOC100846658, LOC112271039, LOC100833135, LOC100840357, LOC100828550, LOC100846761, LOC100825633, LOC100824790

Organic cation transporter (13):
Bradi5g19711, LOC100823306, LOC100826946, LOC100827250, LOC100829099, LOC100830057, LOC100831942, LOC100835664, LOC100837887, LOC100837978, LOC100840203, LOC100845750, LOC100846066

Transporter (6):
- LOC100845570 (uncharacterized vacuolar membrane protein YML018C)
- Bradi2g23860
- LOC100827397 (solute carrier family 35 member F1)
- LOC100827213 (solute carrier family 35 member F1)
- LOC100830691 (uncharacterized transporter C405.03c)
- LOC100828387 (solute carrier family 35 member F2)

MapMan bin: Solute transport > carrier-mediated transport > DMT superfamily
Identifier: 24.2.1
Parent bin: Solute transport > carrier-mediated transport
Child terms with annotated genes: Solute transport > carrier-mediated transport > DMT superfamily > NST-TPT group (44); Solute transport > carrier-mediated transport > DMT superfamily > nucleobase cation transporter (UPS) (4); Solute transport > carrier-mediated transport > DMT superfamily > glutathione transporter (CLT) (3); Solute transport > carrier-mediated transport > DMT superfamily > solute transporter (NIPA) (10); Solute transport > carrier-mediated transport > DMT superfamily > solute transporter (UmamiT) (50); Solute transport > carrier-mediated transport > DMT superfamily > organic cation transporter (PUP) (13); Solute transport > carrier-mediated transport > DMT superfamily > solute transporter (TPPT) (6)
